# Phenylalanine, tyrosine and tryptophan biosynthesis - Desulfosporosinus orientis
KEGG pathway dor00400
Organism: Desulfosporosinus orientis (Prokaryotes > Bacteria > Clostridia > Desulfosporosinus)
Genes are placed on KEGG's reference pathway by orthology. The organism may not use every step.
Class: Metabolism > Amino acid metabolism

Tryptophan biosynthesis, chorismate => tryptophan (module M00023, complete in this genome)
(1) Chorismate => Anthranilate. Chorismate + Ammonia <=> Anthranilate + Pyruvate + H2O (R00985, EC 4.1.3.27). Catalysed by anthranilate synthase component I: Desor_1462; anthranilate synthase component II: Desor_1463. Alternatively: Chorismate + L-Glutamine <=> Anthranilate + Pyruvate + L-Glutamate (R00986, EC 4.1.3.27). Catalysed by anthranilate synthase component I: Desor_1462; anthranilate synthase component II: Desor_1463.
(2) Anthranilate <=> N-(5-Phospho-D-ribosyl)anthranilate. N-(5-Phospho-D-ribosyl)anthranilate + Diphosphate <=> Anthranilate + 5-Phospho-alpha-D-ribose 1-diphosphate (R01073, EC 2.4.2.18). Catalysed by anthranilate phosphoribosyltransferase: Desor_1464.
(3) N-(5-Phospho-D-ribosyl)anthranilate <=> 1-(2-Carboxyphenylamino)-1-deoxy-D-ribulose 5-phosphate (R03509, EC 5.3.1.24). Catalysed by phosphoribosylanthranilate isomerase: Desor_1466.
(4) 1-(2-Carboxyphenylamino)-1-deoxy-D-ribulose 5-phosphate <=> Indoleglycerol phosphate. 1-(2-Carboxyphenylamino)-1-deoxy-D-ribulose 5-phosphate <=> Indoleglycerol phosphate + CO2 + H2O (R03508, EC 4.1.1.48). Catalysed by indole-3-glycerol phosphate synthase: Desor_1465.
(5) Indoleglycerol phosphate <=> L-Tryptophan. L-Serine + Indoleglycerol phosphate <=> L-Tryptophan + D-Glyceraldehyde 3-phosphate + H2O (R02722, EC 4.2.1.20). Catalysed by tryptophan synthase alpha chain: Desor_0601; tryptophan synthase beta chain: Desor_0982, Desor_0600.

Shikimate pathway, phosphoenolpyruvate + erythrose-4P => chorismate (module M00022, partly present)
(1) Phosphoenolpyruvate + D-Erythrose 4-phosphate => 2-Dehydro-3-deoxy-D-arabino-heptonate 7-phosphate. Phosphoenolpyruvate + D-Erythrose 4-phosphate + H2O <=> 2-Dehydro-3-deoxy-D-arabino-heptonate 7-phosphate + Orthophosphate (R01826, EC 2.5.1.54). Catalysed by 3-deoxy-7-phosphoheptulonate synthase: Desor_2623; 3-deoxy-7-phosphoheptulonate synthase: Desor_1116, Desor_0889, Desor_1126, Desor_4049.
(2) 2-Dehydro-3-deoxy-D-arabino-heptonate 7-phosphate => 3-Dehydroquinate. 2-Dehydro-3-deoxy-D-arabino-heptonate 7-phosphate <=> 3-Dehydroquinate + Orthophosphate (R03083, EC 4.2.3.4). Catalysed by 3-dehydroquinate synthase: Desor_1005.
(3) 3-Dehydroquinate <=> 3-Dehydroshikimate. 3-Dehydroquinate <=> 3-Dehydroshikimate + H2O (R03084, EC 4.2.1.10). Catalysed by 3-dehydroquinate dehydratase II: Desor_1018.
(4) 3-Dehydroshikimate <=> Shikimate. Reaction R02413. No gene is listed for this step.
(5) Shikimate => Shikimate 3-phosphate. ATP + Shikimate <=> ADP + Shikimate 3-phosphate (R02412, EC 2.7.1.71). Catalysed by shikimate kinase: Desor_1004.
(6) Shikimate 3-phosphate <=> 5-O-(1-Carboxyvinyl)-3-phosphoshikimate. Phosphoenolpyruvate + Shikimate 3-phosphate <=> Orthophosphate + 5-O-(1-Carboxyvinyl)-3-phosphoshikimate (R03460, EC 2.5.1.19). Catalysed by 3-phosphoshikimate 1-carboxyvinyltransferase: Desor_1128.
(7) 5-O-(1-Carboxyvinyl)-3-phosphoshikimate => Chorismate. 5-O-(1-Carboxyvinyl)-3-phosphoshikimate <=> Chorismate + Orthophosphate (R01714, EC 4.2.3.5). Catalysed by chorismate synthase: Desor_1003.

Phenylalanine biosynthesis, chorismate => phenylpyruvate => phenylalanine (module M00024, partly present)
(1) Chorismate <=> Prephenate (R01715, EC 5.4.99.5). Catalysed by chorismate mutase: Desor_1115; chorismate mutase: Desor_1222.
(2) Prephenate => Phenylpyruvate. Prephenate <=> Phenylpyruvate + H2O + CO2 (R01373, EC 4.2.1.51). Catalysed by prephenate dehydratase: Desor_3411.
(3) Phenylpyruvate <=> L-Phenylalanine. L-Phenylalanine + 2-Oxoglutarate <=> Phenylpyruvate + L-Glutamate (R00694, EC 2.6.1.1, 2.6.1.9). Catalysed by histidinol-phosphate aminotransferase: Desor_0736, Desor_4961; aspartate aminotransferase: Desor_3530.

Tyrosine biosynthesis, chorismate => HPP => tyrosine (module M00025, partly present)
(1) Chorismate <=> Prephenate. Reaction R01715 (Desor_1115, Desor_1222), as in step 1 of module M00024.
(2) Prephenate <=> 3-(4-Hydroxyphenyl)pyruvate. Prephenate + NAD+ <=> 3-(4-Hydroxyphenyl)pyruvate + CO2 + NADH + H+ (R01728, EC 1.3.1.12). Catalysed by prephenate dehydrogenase: Desor_1127.
(3) 3-(4-Hydroxyphenyl)pyruvate <=> L-Tyrosine. L-Tyrosine + 2-Oxoglutarate <=> 3-(4-Hydroxyphenyl)pyruvate + L-Glutamate (R00734, EC 2.6.1.1, 2.6.1.9). Catalysed by histidinol-phosphate aminotransferase: Desor_0736, Desor_4961; aspartate aminotransferase: Desor_3530.

Further reactions
L-Arogenate => L-Phenylalanine. L-Arogenate <=> L-Phenylalanine + H2O + CO2 (R00691, EC 4.2.1.51). Catalysed by prephenate dehydratase: Desor_3411.
Indoleglycerol phosphate <=> Indole. Indoleglycerol phosphate <=> Indole + D-Glyceraldehyde 3-phosphate (R02340, EC 4.2.1.20). Catalysed by tryptophan synthase alpha chain: Desor_0601; tryptophan synthase beta chain: Desor_0982, Desor_0600.
Indole => L-Tryptophan. L-Serine + Indole <=> L-Tryptophan + H2O (R00674, EC 4.2.1.20). Catalysed by tryptophan synthase alpha chain: Desor_0601; tryptophan synthase beta chain: Desor_0982, Desor_0600.

Modules complete in this genome
Tryptophan biosynthesis, chorismate => tryptophan (M00023)
